Fatty acid beta-oxidation in Hyalella azteca

Class: Lipid metabolism. Proteins placed by automatic annotation (unreviewed entries).

Member: carnitine O-palmitoyltransferase (EC 2.3.1.21). Genes: LOC108665178 (A0A8B7N0P1)
  (R)-carnitine + hexadecanoyl-CoA = O-hexadecanoyl-(R)-carnitine + CoA [RHEA:12661]
Member: enoyl-CoA hydratase (EC 4.2.1.17); 3-hydroxyacyl-CoA dehydrogenase (EC 1.1.1.35); long-chain-3-hydroxyacyl-CoA dehydrogenase (EC 1.1.1.211). Genes: LOC108677383 (A0A8B7P4V1)
  a (3S)-3-hydroxyacyl-CoA = a (2E)-enoyl-CoA + H2O [RHEA:16105]
  a (3S)-3-hydroxyacyl-CoA + NAD(+) = a 3-oxoacyl-CoA + NADH + H(+) [RHEA:22432]
  a 4-saturated-(3S)-3-hydroxyacyl-CoA = a (3E)-enoyl-CoA + H2O [RHEA:20724]
  (3S)-hydroxyhexadecanoyl-CoA + NAD(+) = 3-oxohexadecanoyl-CoA + NADH + H(+) [RHEA:31159]
  (3S)-hydroxydecanoyl-CoA + NAD(+) = 3-oxodecanoyl-CoA + NADH + H(+) [RHEA:31187]
  (3S)-hydroxyoctanoyl-CoA + NAD(+) = 3-oxooctanoyl-CoA + NADH + H(+) [RHEA:31195]
  (3S)-hydroxyhexadecanoyl-CoA = (2E)-hexadecenoyl-CoA + H2O [RHEA:31163]
  (3S)-hydroxyoctanoyl-CoA = (2E)-octenoyl-CoA + H2O [RHEA:31199]
  (3S)-hydroxytetradecanoyl-CoA + NAD(+) = 3-oxotetradecanoyl-CoA + NADH + H(+) [RHEA:31167]
  (3S)-3-hydroxydodecanoyl-CoA + NAD(+) = 3-oxododecanoyl-CoA + NADH + H(+) [RHEA:31179]
  (3S)-3-hydroxydodecanoyl-CoA = (2E)-dodecenoyl-CoA + H2O [RHEA:31075]
  1'-[1,2-di-(9Z,12Z-octadecadienoyl)-sn-glycero-3-phospho]-3'-[1-(9Z,12Z-octadecadienoyl)-sn-glycero-3-phospho]-glycerol + hexadecanoyl-CoA = 1'-[1,2-di-(9Z,12Z-octadecadienoyl)-sn-glycero-3-phospho]-3'-[1-(9Z,12Z-octadecadienoyl)-2-hexadecanoyl-sn-glycero-3-phospho]-glycerol + CoA [RHEA:43680]
  1'-[1,2-di-(9Z,12Z-octadecadienoyl)-sn-glycero-3-phospho]-3'-[1-(9Z,12Z-octadecadienoyl)-sn-glycero-3-phospho]-glycerol + (9Z,12Z)-octadecadienoyl-CoA = 1',3'-bis-[1,2-di-(9Z,12Z-octadecadienoyl)-sn-glycero-3-phospho]-glycerol + CoA [RHEA:43672]
  a long-chain (3S)-3-hydroxy fatty acyl-CoA + NAD(+) = a long-chain 3-oxo-fatty acyl-CoA + NADH + H(+) [RHEA:52656]
  1'-[1,2-di-(9Z,12Z-octadecadienoyl)-sn-glycero-3-phospho]-3'-[1-(9Z,12Z-octadecadienoyl)-sn-glycero-3-phospho]-glycerol + (9Z)-octadecenoyl-CoA = 1'-[1,2-di-(9Z,12Z-octadecadienoyl)-sn-glycero-3-phospho]-3'-[1-(9Z,12Z-octadecadienoyl)-2-(9Z-octadecenoyl)-sn-glycero-3-phospho]-glycerol + CoA [RHEA:43676]
Member. Genes: LOC108679550 (A0A8B7PC67)
  (3E,5Z,8Z,11Z,14Z)-eicosapentaenoyl-CoA = (2E,4E,8Z,11Z,14Z)-eicosapentaenoyl-CoA [RHEA:45224]
  (3E,5Z)-octadienoyl-CoA = (2E,4E)-octadienoyl-CoA [RHEA:45244]
